NAD(+) biosynthesis in Glossina palpalis gambiensis

Class: Cofactor biosynthesis. Proteins placed by automatic annotation (unreviewed entries).

Sub-pathway: nicotinate D-ribonucleotide from nicotinate
Step 1 of 1: nicotinate phosphoribosyltransferase (EC 6.3.4.21). Genes: GPPI021601 (A0A1B0B7S4)
  5-phospho-alpha-D-ribose 1-diphosphate + nicotinate + ATP + H2O = nicotinate beta-D-ribonucleotide + ADP + phosphate + diphosphate [RHEA:36163]

Sub-pathway: deamido-NAD(+) from nicotinate D-ribonucleotide
Step 1 of 1: nicotinate-nucleotide adenylyltransferase (EC 2.7.7.18); nicotinamide-nucleotide adenylyltransferase (EC 2.7.7.1). Genes: GPPI026506 (A0A1B0BDE5)
  nicotinate beta-D-ribonucleotide + ATP + H(+) = deamido-NAD(+) + diphosphate [RHEA:22860]
  beta-nicotinamide D-ribonucleotide + ATP + H(+) = diphosphate + NAD(+) [RHEA:21360]

Sub-pathway: NAD(+) from deamido-NAD(+) (L-Gln route)
Step 1 of 1: NAD(+) synthase (glutamine-hydrolyzing) (EC 6.3.5.1). Genes: GPPI051185 (A0A1B0C7C8)
  deamido-NAD(+) + L-glutamine + ATP + H2O = L-glutamate + AMP + diphosphate + NAD(+) + H(+) [RHEA:24384]

Sub-pathway: quinolinate from L-kynurenine
Step 1 of 3: kynurenine 3-monooxygenase (EC 1.14.13.9). Genes: GPPI019928 (A0A1B0B5W4)
  L-kynurenine + NADPH + O2 + H(+) = 3-hydroxy-L-kynurenine + NADP(+) + H2O [RHEA:20545]

Not placed at a step:
Member: 3-deoxy-8-phosphooctulonate synthase (EC 2.5.1.55). Genes: GPPI046387 (A0A1B0C159)
  D-arabinose 5-phosphate + phosphoenolpyruvate + H2O = 3-deoxy-alpha-D-manno-2-octulosonate-8-phosphate + phosphate [RHEA:14053]
Other members. Genes: GPPI046375 (A0A1B0C147), GPPI046772 (A0A1B0C1S9)
